# Protein homeostasis > protein quality control > mitochondrial Hsp70 chaperone system > co-chaperone (Hsp40)

Organism: Oropetium thomaeum
Source: MapMan bin assignment (PLAZA 5.0)

Genes assigned to this bin (3):
- Ot_Chr10_g16939
- Ot_Chr2_g17120
- Ot_Chr2_gn32683

Identifier: 19.1.3.2
Parent bin: Protein homeostasis > protein quality control > mitochondrial Hsp70 chaperone system
